Dimethylallyl diphosphate biosynthesis in Arenimonas caeni

Class: Isoprenoid biosynthesis. Proteins placed by automatic annotation (unreviewed entries).

Sub-pathway: dimethylallyl diphosphate from (2E)-4-hydroxy-3-methylbutenyl diphosphate
Step 1 of 1: 4-hydroxy-3-methylbut-2-enyl diphosphate reductase (EC 1.17.7.4). Genes: ispH (C6N40_00335, A0A2P6MCF0)
  dimethylallyl diphosphate + 2 oxidized [2Fe-2S]-[ferredoxin] + H2O = (2E)-4-hydroxy-3-methylbut-2-enyl diphosphate + 2 reduced [2Fe-2S]-[ferredoxin] + 2 H(+) [RHEA:24825]
  isopentenyl diphosphate + 2 oxidized [2Fe-2S]-[ferredoxin] + H2O = (2E)-4-hydroxy-3-methylbut-2-enyl diphosphate + 2 reduced [2Fe-2S]-[ferredoxin] + 2 H(+) [RHEA:24488]
